Subunit: CYP2D6
Organism: Homo sapiens

Predicted complexes listed under this subunit:
1. CYP2D6, ATRAID [hu.MAP3]
2. CYP2D6, ATRAID, SLC37A3 [hu.MAP3]